Organism: Microbacterium proteolyticum. Proteins placed by automatic annotation (unreviewed entries).

Sub-pathway: L-tryptophan from chorismate
Step 2 of 5: anthranilate phosphoribosyltransferase (EC 2.4.2.18). Genes: trpD (FHS07_000047, A0A7W5CEV1)
  N-(5-phospho-beta-D-ribosyl)anthranilate + diphosphate = 5-phospho-alpha-D-ribose 1-diphosphate + anthranilate [RHEA:11768]
Step 4 of 5: indole-3-glycerol-phosphate synthase (EC 4.1.1.48). Genes: FHS07_001819 (A0A7W5GG12)
  1-(2-carboxyphenylamino)-1-deoxy-D-ribulose 5-phosphate + H(+) = (1S,2R)-1-C-(indol-3-yl)glycerol 3-phosphate + CO2 + H2O [RHEA:23476]
Step 5 of 5: tryptophan synthase (EC 4.2.1.20). Genes: trpA (FHS07_001817, A0A7W5CI56), trpB (FHS07_001818, A0A7W5CI65)
  (1S,2R)-1-C-(indol-3-yl)glycerol 3-phosphate + L-serine = D-glyceraldehyde 3-phosphate + L-tryptophan + H2O [RHEA:10532]

Pathway: L-tryptophan biosynthesis (amino-acid biosynthesis) in Microbacterium proteolyticum.
